Fanconi anemia pathway - Humulus lupulus (common hop)
KEGG pathway hlp03460
Organism: Humulus lupulus (common hop) (Eukaryotes > Plants > Eudicots > Hemp family)
Projected from a reference pathway through KEGG orthologs, so not all of it need apply to this organism.
Only part of this genome's gene assignments is listed here.
Class: Genetic Information Processing > Replication and repair

[Interactions and regulation (reference wiring, genes placed by orthology)]
  133793603 [ATR] phosphorylates 133818728 [FANCI].
  133790806 [WDR48] inhibits 133807187 [FANCL].
  133830135 [TELO2] activates 133793603 [ATR].
  The complex of 133807187 [FANCL] + 133830180 [STRA13] ubiquitinates 133818728 [FANCI] and 133818291 [FANCD2].
  133818291 [FANCD2] activates 133800907 [BRCA2] and 133818959 [FAN1].
  133800907 [BRCA2] activates 133797362 [RAD51].
  133818959 [FAN1] activates the complex of 133805414 [MLH1] + 133795004 [PMS2].
  The complex of 133797290 [BLM] + 133830020 [RMI1] + 133818740 [RMI2] + 133799562 [TOP3] binds 133830695 [RFA1].
  133800907 [BRCA2] activates 133797654 [RAD51L2].

[Genes]
  133790936: DNA polymerase zeta [K02350; EC 2.7.7.7]
  133799562: DNA topoisomerase 3-alpha [K03165; EC 5.6.2.1]
  133800774: DNA polymerase eta [K03509; EC 2.7.7.7]
  133795925: DNA polymerase kappa [K03511; EC 2.7.7.7]
  133797362: DNA repair protein RAD51 [K04482]
  133793603: serine/threonine-protein kinase ATR [K06640; EC 2.7.11.1]
  133830695: replication protein A 70 kDa DNA-binding subunit B-like [K07466]
  133805414: DNA mismatch repair protein MLH1 [K08734]
  133800907: breast cancer 2 susceptibility protein [K08775]
  133829833: crossover junction endonuclease MUS81 [K08991; EC 3.1.22.-]
  133807187: E3 ubiquitin-protein ligase FANCL [K10606; EC 2.3.2.27]
  133778054: DNA excision repair protein ERCC-4 [K10848; EC 3.1.-.-]
  133795004: DNA mismatch repair protein PMS2 [K10858]
  133797654: RAD51-like protein 2 [K10870]
  133818291: fanconi anemia group D2 protein [K10891]
  133818728: fanconi anemia group I protein [K10895]
  133797290: ATP-dependent DNA helicase Q-like 3 [K10901; EC 5.6.2.4]
  133830020: RecQ-mediated genome instability protein 1 [K10990]
  133830135: telomere length regulation protein [K11137]
  133830180: centromere protein X [K15360]
  133790806: WD repeat-containing protein 48 [K15361]
  133818959: fanconi-associated nuclease 1 [K15363; EC 3.1.21.-, 3.1.4.1]
  133818740: RecQ-mediated genome instability protein 2 [K15365]
